Organism: Streptomyces nitrosporeus. Proteins placed by automatic annotation (unreviewed entries).

Sub-pathway: N-formimidoyl-L-glutamate from L-histidine
Step 1 of 3: histidine ammonia-lyase (EC 4.3.1.3). Genes: hutH (CP967_12180, A0A5J6FCS1)
  L-histidine = trans-urocanate + NH4(+) [RHEA:21232]
Step 2 of 3: urocanate hydratase (EC 4.2.1.49). Genes: hutU (CP967_20825, A0A5J6FF40)
  4-imidazolone-5-propanoate = trans-urocanate + H2O [RHEA:13101]
Step 3 of 3: imidazolonepropionase (EC 3.5.2.7). Genes: hutI (CP967_20840, A0A5J6FDJ4)
  4-imidazolone-5-propanoate + H2O = N-formimidoyl-L-glutamate [RHEA:23660]

Pathway: L-histidine degradation into L-glutamate (amino-acid degradation) in Streptomyces nitrosporeus.
